N-acetylneuraminate degradation in Thermanaerovibrio velox DSM 12556

Class: Amino-sugar metabolism. Proteins placed by automatic annotation (unreviewed entries).

Sub-pathway: D-fructose 6-phosphate from N-acetylneuraminate
Step 5 of 5: glucosamine-6-phosphate deaminase (EC 3.5.99.6). Genes: nagB (TheveDRAFT_1554, H0UPW3)
  alpha-D-glucosamine 6-phosphate + H2O = beta-D-fructose 6-phosphate + NH4(+) [RHEA:12172]
